Pyrimidine synthesis in Clostridiales incertae sedis nov ERR2221367
Subsystem of AGORA2 Clostridiales incertae sedis nov ERR2221367, a genome-scale metabolic model of Clostridiales incertae sedis nov ERR2221367, version 2.01. It holds 22 reactions and 14 genes.

1. Carbamoyl-Phosphate Synthase (Glutamine-Hydrolysing), EC 6.3.5.5
   2 ATP + L-glutamine + H2O + Bicarbonate => 2 ADP + Carbamoyl phosphate + L-glutamate + 2 H+ + phosphate  (cytosol)
   Genes: Clostridiales_incertae_sedis_nov_ERR2221367.RAST.CDS.574 and Clostridiales_incertae_sedis_nov_ERR2221367.RAST.CDS.573

2. aspartate carbamoyltransferase, EC 2.1.3.2
   L-aspartate + Carbamoyl phosphate => N-Carbamoyl-L-aspartate + H+ + phosphate  (cytosol)
   Genes: Clostridiales_incertae_sedis_nov_ERR2221367.RAST.CDS.1671 or Clostridiales_incertae_sedis_nov_ERR2221367.RAST.CDS.1672

3. Dihydroorotase, EC 3.5.2.3
   (S)-dihydroorotate + H2O <=> N-Carbamoyl-L-aspartate + H+  (cytosol)
   Genes: Clostridiales_incertae_sedis_nov_ERR2221367.RAST.CDS.1677

4. CTP Synthase (Glutamine), EC 6.3.4.2
   ATP + L-glutamine + H2O + UTP => ADP + CTP + L-glutamate + 2 H+ + phosphate  (cytosol)
   Genes: Clostridiales_incertae_sedis_nov_ERR2221367.RAST.CDS.524

5. dihydoorotic acid dehydrogenase NAD
   (S)-dihydroorotate + NAD+ <=> H+ + NADH + Orotate  (cytosol)
   Genes: Clostridiales_incertae_sedis_nov_ERR2221367.RAST.CDS.1675 or Clostridiales_incertae_sedis_nov_ERR2221367.RAST.CDS.1676

6. Orotidine-5-phosphate pyrophosphate phosphoribosyltransferase, EC 2.4.2.10
   Orotate + 5-Phospho-alpha-D-ribose 1-diphosphate => Orotidine 5-phosphate + Diphosphate  (cytosol)
   Genes: Clostridiales_incertae_sedis_nov_ERR2221367.RAST.CDS.1673

7. Orotidine-5-Phosphate Decarboxylase, EC 4.1.1.23
   H+ + Orotidine 5-phosphate => CO2 + UMP  (cytosol)
   Genes: Clostridiales_incertae_sedis_nov_ERR2221367.RAST.CDS.1674

8. Uridine Kinase (ATP:Uridine), EC 2.7.1.213, 2.7.1.48
   ATP + Uridine => ADP + H+ + UMP  (cytosol)
   Genes: Clostridiales_incertae_sedis_nov_ERR2221367.RAST.CDS.449

9. cytidine kinase (dCTP:Cytidine), EC 2.7.1.48
   Cytidine + dCTP => CMP + dCDP + H+  (cytosol)
   Genes: Clostridiales_incertae_sedis_nov_ERR2221367.RAST.CDS.449 or Clostridiales_incertae_sedis_nov_ERR2221367.RAST.CDS.137

10. cytidine kinase (dUTP:Cytidine), EC 2.7.1.48
   Cytidine + dUTP => CMP + dUDP + H+  (cytosol)
   Genes: Clostridiales_incertae_sedis_nov_ERR2221367.RAST.CDS.449 or Clostridiales_incertae_sedis_nov_ERR2221367.RAST.CDS.137

11. cytidine kinase (dATP:Cytidine), EC 2.7.1.48
   Cytidine + dATP => CMP + dADP + H+  (cytosol)
   Genes: Clostridiales_incertae_sedis_nov_ERR2221367.RAST.CDS.449 or Clostridiales_incertae_sedis_nov_ERR2221367.RAST.CDS.137

12. cytidine kinase (dGTP:Cytidine), EC 2.7.1.48
   Cytidine + dGTP => CMP + dGDP + H+  (cytosol)
   Genes: Clostridiales_incertae_sedis_nov_ERR2221367.RAST.CDS.449 or Clostridiales_incertae_sedis_nov_ERR2221367.RAST.CDS.137

13. cytidine kinase (dTTP:Cytidine), EC 2.7.1.48
   Cytidine + dTTP => CMP + dTDP + H+  (cytosol)
   Genes: Clostridiales_incertae_sedis_nov_ERR2221367.RAST.CDS.449 or Clostridiales_incertae_sedis_nov_ERR2221367.RAST.CDS.137

14. uridine kinase (GTP:Uridine), EC 2.7.1.48
   GTP + Uridine => GDP + H+ + UMP  (cytosol)
   Genes: Clostridiales_incertae_sedis_nov_ERR2221367.RAST.CDS.449

15. uridine kinase (ITP:Uridine), EC 2.7.1.48
   ITP(3-) + Uridine => H+ + IDP(3-) + UMP  (cytosol)
   Genes: Clostridiales_incertae_sedis_nov_ERR2221367.RAST.CDS.449

16. uridine kinase (UTP:Uridine), EC 2.7.1.48
   Uridine + UTP => H+ + UDP + UMP  (cytosol)
   Genes: Clostridiales_incertae_sedis_nov_ERR2221367.RAST.CDS.449 or Clostridiales_incertae_sedis_nov_ERR2221367.RAST.CDS.137

17. uridine kinase (dCTP:Uridine), EC 2.7.1.48
   dCTP + Uridine => dCDP + H+ + UMP  (cytosol)
   Genes: Clostridiales_incertae_sedis_nov_ERR2221367.RAST.CDS.449 or Clostridiales_incertae_sedis_nov_ERR2221367.RAST.CDS.137

18. uridine kinase (dUTP:Uridine), EC 2.7.1.48
   dUTP + Uridine => dUDP + H+ + UMP  (cytosol)
   Genes: Clostridiales_incertae_sedis_nov_ERR2221367.RAST.CDS.449 or Clostridiales_incertae_sedis_nov_ERR2221367.RAST.CDS.137

19. uridine kinase (dATP:Uridine), EC 2.7.1.48
   dATP + Uridine => dADP + H+ + UMP  (cytosol)
   Genes: Clostridiales_incertae_sedis_nov_ERR2221367.RAST.CDS.449 or Clostridiales_incertae_sedis_nov_ERR2221367.RAST.CDS.137

20. uridine kinase (dGTP:Uridine), EC 2.7.1.48
   dGTP + Uridine => dGDP + H+ + UMP  (cytosol)
   Genes: Clostridiales_incertae_sedis_nov_ERR2221367.RAST.CDS.449 or Clostridiales_incertae_sedis_nov_ERR2221367.RAST.CDS.137

21. uridine kinase (dTTP:Uridine), EC 2.7.1.48
   dTTP + Uridine => dTDP + H+ + UMP  (cytosol)
   Genes: Clostridiales_incertae_sedis_nov_ERR2221367.RAST.CDS.449 or Clostridiales_incertae_sedis_nov_ERR2221367.RAST.CDS.137

22. yUMP synthetase, EC 4.2.1.70
   alpha-D-Ribose 5-phosphate + uracil <=> H2O + Pseudouridine 5-phosphate  (cytosol)
   Genes: Clostridiales_incertae_sedis_nov_ERR2221367.RAST.CDS.738 or Clostridiales_incertae_sedis_nov_ERR2221367.RAST.CDS.161